Methylglyoxal degradation in Candidatus Liberibacter solanacearum

Class: Secondary metabolite metabolism. Proteins placed by automatic annotation (unreviewed entries).

Sub-pathway: (R)-lactate from methylglyoxal
Step 2 of 2: hydroxyacylglutathione hydrolase (EC 3.1.2.6). Genes: gloB (DJ66_0681, A0A094Z4Y3)
  an S-(2-hydroxyacyl)glutathione + H2O = a 2-hydroxy carboxylate + glutathione + H(+) [RHEA:21864]
